(S)-allantoin degradation in Anopheles coluzzii

Class: Nitrogen metabolism. Proteins placed by automatic annotation (unreviewed entries).

Sub-pathway: allantoate from (S)-allantoin
Step 1 of 1: allantoinase (EC 3.5.2.5). Genes: ACON000239 (A0A6E8V8D2)
  (S)-allantoin + H2O = allantoate + H(+) [RHEA:17029]
